Organism: Halococcus thailandensis JCM 13552. Proteins placed by automatic annotation (unreviewed entries).

Sub-pathway: sirohydrochlorin from precorrin-2
Step 1 of 1: precorrin-2 dehydrogenase (EC 1.3.1.76). Genes: C451_16510 (M0MXZ5)
  precorrin-2 + NAD(+) = sirohydrochlorin + NADH + 2 H(+) [RHEA:15613]

Pathway: siroheme biosynthesis (porphyrin-containing compound metabolism) in Halococcus thailandensis JCM 13552.
